Lysine biosynthesis in Desulfitobacterium hafniense Y51

Genome GCF_000010045.1 (Clostridia); 9 of 12 orthologous groups present.

- MetL1, Aspartate kinase (COG0527; EC 2.7.2.4): DSY_RS11085 (WP_041272364.1, 460 aa), DSY_RS13445 (WP_005808827.1, 409 aa)
  L-aspartate + ATP = 4-phospho-L-aspartate + ADP
- Asd, Aspartate-semialdehyde dehydrogenase (COG0136; EC 1.2.1.11): DSY_RS13450 (WP_011460383.1, 329 aa)
  L-aspartate 4-semialdehyde + phosphate + NADP(+) = 4-phospho-L-aspartate + NADPH + H(+)
- DapA, 4-hydroxy-tetrahydrodipicolinate synthase (COG0329; EC 4.3.3.7): DSY_RS13440 (WP_011460382.1, 291 aa), DSY_RS18350 (WP_011461122.1, 296 aa)
  L-aspartate 4-semialdehyde + pyruvate = (2S,4S)-4-hydroxy-2,3,4,5-tetrahydrodipicolinate + H2O + H(+)
- DapB, 4-hydroxy-tetrahydrodipicolinate reductase (COG0289; EC 1.17.1.8): DSY_RS13465 (WP_005808837.1, 267 aa)
  (1) (S)-2,3,4,5-tetrahydrodipicolinate + NAD(+) + H2O = (2S,4S)-4-hydroxy-2,3,4,5-tetrahydrodipicolinate + NADH + H(+). (2) (S)-2,3,4,5-tetrahydrodipicolinate + NADP(+) + H2O = (2S,4S)-4-hydroxy-2,3,4,5-tetrahydrodipicolinate + NADPH + H(+)
- AbgB, N-acetyldiaminopimelate deacetylase (COG1473; EC 3.5.1.47): DSY_RS04060 (WP_011459290.1, 393 aa), DSY_RS16320 (WP_005816353.1, 391 aa)
  N-acetyl-(2S,6S)-2,6-diaminopimelate + H2O = (2S,6S)-2,6-diaminopimelate + acetate
- DapF, Diaminopimelate epimerase (COG0253; EC 5.1.1.7): DSY_RS14685 (WP_026198947.1, 283 aa)
  (2S,6S)-2,6-diaminopimelate = meso-2,6-diaminopimelate
- LysA, Diaminopimelate decarboxylase (COG0019; EC 4.1.1.20): DSY_RS20300 (WP_011461405.1, 376 aa), DSY_RS26415 (WP_011462285.1, 416 aa)
  meso-2,6-diaminopimelate + H(+) = L-lysine + CO2
- ARO8, 2-aminoadipate aminotransferase (COG1167; EC 2.6.1.39): DSY_RS06575 (WP_011459583.1, 474 aa), DSY_RS11295 (WP_011460079.1, 386 aa), DSY_RS22545 (WP_011461705.1, 472 aa)
  L-2-aminoadipate + 2-oxoglutarate = 2-oxoadipate + L-glutamate
- Saccharopine reductase, EC 1.5.1.10 (COG1748): DSY_RS15085 (WP_011460623.1, 360 aa), DSY_RS20305 (WP_011461406.1, 401 aa)
Not found in this genome: DapD (COG2171), LysX (COG0189), Lys2b (COG3320)
